Pyridoxal 5'-phosphate salvage in Malikia spinosa

Class: Cofactor metabolism. Proteins placed by automatic annotation (unreviewed entries).

Sub-pathway: pyridoxal 5'-phosphate from pyridoxine 5'-phosphate
Step 1 of 1: pyridoxal 5'-phosphate synthase (EC 1.4.3.5). Genes: pdxH (C6P61_05220, A0A2S9KGY6)
  pyridoxine 5'-phosphate + O2 = pyridoxal 5'-phosphate + H2O2 [RHEA:15149]
  pyridoxamine 5'-phosphate + O2 + H2O = pyridoxal 5'-phosphate + H2O2 + NH4(+) [RHEA:15817]
